Organism: Paracoccus subflavus. Proteins placed by automatic annotation (unreviewed entries).

Sub-pathway: L-seryl-tRNA(Sec) from L-serine and tRNA(Sec)
Step 1 of 1: serine--tRNA ligase (EC 6.1.1.11). Genes: serS (EYE42_10365, A0A4Q9G037)
  tRNA(Sec) + L-serine + ATP = L-seryl-tRNA(Sec) + AMP + diphosphate + H(+) [RHEA:42580]
  tRNA(Ser) + L-serine + ATP = L-seryl-tRNA(Ser) + AMP + diphosphate + H(+) [RHEA:12292]

Sub-pathway: selenocysteinyl-tRNA(Sec) from L-seryl-tRNA(Sec) (bacterial route)
Step 1 of 1: L-seryl-tRNA(Sec) selenium transferase (EC 2.9.1.1). Genes: selA (EYE42_01355, A0A4Q9GBR6)
  L-seryl-tRNA(Sec) + selenophosphate + H(+) = L-selenocysteinyl-tRNA(Sec) + phosphate [RHEA:22728]

Pathway: selenocysteinyl-tRNA(Sec) biosynthesis (aminoacyl-trna biosynthesis) in Paracoccus subflavus.
